DNA damage response > homologous recombination repair (HR) > single-strand annealing (SSA) pathway > protein factor (RAD51B)
Lotus japonicus, MapMan bin assignment (MapMan store resource 543)

Identifier: 14.3.6.1
Parent bin: DNA damage response > homologous recombination repair (HR) > single-strand annealing (SSA) pathway

Genes assigned to this bin (1):
- lotjagi3g1v0269600
